One subsystem of Hypericibacter-adhaerens (paromita98/RECONSTRUCTION-OF-GENOME-SCALE-METABOLIC-MODEL), a genome-scale metabolic model of Hypericibacter adhaerens: 7 reactions and 34 genes.

- H2O + O2 + Putrescine -> H2O2 + NH3 + 4-Aminobutanal in the cytosol. Putrescine:oxygen oxidoreductase (deaminating) (EC 1.4.3.22), no gene assigned. KEGG R01151; MetaNetX MNXR103334.
- H2O + O2 + Histamine -> H2O2 + NH3 + Imidazole acetaldehyde in the cytosol. 1H-Imidazole-4-ethanamine:oxygen oxidoreductase (deaminating) (copper-containing) (EC 1.4.3.22), no gene assigned. KEGG R02150; MetaNetX MNXR95850.
- H2O + O2 + Tryptamine -> H2O2 + NH3 + Indoleacetaldehyde in the cytosol. Tryptamine:oxygen oxidoreductase(deaminating)(flavin-containing) (EC 1.4.3.4, 1.4.3.9), no gene assigned. KEGG R02173; MetaNetX MNXR104952.
- H2O + Betaine aldehyde + NAD -> 2 H+ + NADH + BET in the cytosol. p-cumic alcohol:NAD+ oxidoreductase (EC 1.2.1.8), encoded by NZ_CP042582_1_1089414_1090823 or NZ_CP042582_1_1413694_1412096 or NZ_CP042582_1_1453657_1452206 or NZ_CP042582_1_1775214_1776785 or NZ_CP042582_1_1793928_1795355 or NZ_CP042582_1_1814470_1816086 or NZ_CP042582_1_1991479_1992948 or NZ_CP042582_1_2165644_2167269 or NZ_CP042582_1_2425901_2427379 or NZ_CP042582_1_2951453_2950017 or NZ_CP042582_1_2959219_2960829 or NZ_CP042582_1_2965635_2967062 or NZ_CP042582_1_3060313_3058838 or NZ_CP042582_1_3068223_3069833 or NZ_CP042582_1_3361467_3360052 or NZ_CP042582_1_3796769_3798379 or NZ_CP042582_1_4032008_4030599 or NZ_CP042582_1_4076537_4075089 or NZ_CP042582_1_4292156_4290645 or NZ_CP042582_1_4611159_4609540 or NZ_CP042582_1_4783377_4784972 or NZ_CP042582_1_5062143_5063585 or NZ_CP042582_1_5103618_5102005 or NZ_CP042582_1_5118414_5119880 or NZ_CP042582_1_5119920_5121512 or NZ_CP042582_1_5321901_5320552 or NZ_CP042582_1_5355824_5357293 or NZ_CP042582_1_5752021_5750396 or NZ_CP042582_1_5757628_5759265 or NZ_CP042582_1_714560_713142 or NZ_CP042582_1_716219_714801 or NZ_CP042582_1_722158_720719 or NZ_CP042582_1_869688_871274 or NZ_CP042582_1_957143_958567. KEGG R02565; MetaNetX MNXR96237.
- H2O + Betaine aldehyde + NADP <-> 2 H+ + NADPH + BET in the cytosol. p-Cumic alcohol:NADP+ oxidoreductase (EC 1.2.1.8), encoded by NZ_CP042582_1_1089414_1090823 or NZ_CP042582_1_1413694_1412096 or NZ_CP042582_1_1453657_1452206 or NZ_CP042582_1_1775214_1776785 or NZ_CP042582_1_1793928_1795355 or NZ_CP042582_1_1814470_1816086 or NZ_CP042582_1_1991479_1992948 or NZ_CP042582_1_2165644_2167269 or NZ_CP042582_1_2425901_2427379 or NZ_CP042582_1_2951453_2950017 or NZ_CP042582_1_2959219_2960829 or NZ_CP042582_1_2965635_2967062 or NZ_CP042582_1_3060313_3058838 or NZ_CP042582_1_3068223_3069833 or NZ_CP042582_1_3361467_3360052 or NZ_CP042582_1_3796769_3798379 or NZ_CP042582_1_4032008_4030599 or NZ_CP042582_1_4076537_4075089 or NZ_CP042582_1_4292156_4290645 or NZ_CP042582_1_4611159_4609540 or NZ_CP042582_1_4783377_4784972 or NZ_CP042582_1_5062143_5063585 or NZ_CP042582_1_5103618_5102005 or NZ_CP042582_1_5118414_5119880 or NZ_CP042582_1_5119920_5121512 or NZ_CP042582_1_5321901_5320552 or NZ_CP042582_1_5355824_5357293 or NZ_CP042582_1_5752021_5750396 or NZ_CP042582_1_5757628_5759265 or NZ_CP042582_1_714560_713142 or NZ_CP042582_1_716219_714801 or NZ_CP042582_1_722158_720719 or NZ_CP042582_1_869688_871274 or NZ_CP042582_1_957143_958567. KEGG R02566; MetaNetX MNXR96238.
- H2O + O2 + 1,3-Propanediamine -> H2O2 + NH3 + 3-Aminopropanal in the cytosol. primary-amine oxidase (EC 1.4.3.22), no gene assigned. KEGG R03139; MetaNetX MNXR107977.
- H2O + O2 + N-Methylputrescine -> H2O2 + NH3 + 4-Methylaminobutanal in the cytosol. rxn03639 (EC 1.4.3.22), no gene assigned. KEGG R05334; MetaNetX MNXR109492.

Genes: NZ_CP042582_1_1089414_1090823, NZ_CP042582_1_1413694_1412096, NZ_CP042582_1_1453657_1452206, NZ_CP042582_1_1775214_1776785, NZ_CP042582_1_1793928_1795355, NZ_CP042582_1_1814470_1816086, NZ_CP042582_1_1991479_1992948, NZ_CP042582_1_2165644_2167269, NZ_CP042582_1_2425901_2427379, NZ_CP042582_1_2951453_2950017, NZ_CP042582_1_2959219_2960829, NZ_CP042582_1_2965635_2967062, NZ_CP042582_1_3060313_3058838, NZ_CP042582_1_3068223_3069833, NZ_CP042582_1_3361467_3360052, NZ_CP042582_1_3796769_3798379, NZ_CP042582_1_4032008_4030599, NZ_CP042582_1_4076537_4075089, NZ_CP042582_1_4292156_4290645, NZ_CP042582_1_4611159_4609540, NZ_CP042582_1_4783377_4784972, NZ_CP042582_1_5062143_5063585, NZ_CP042582_1_5103618_5102005, NZ_CP042582_1_5118414_5119880, NZ_CP042582_1_5119920_5121512, NZ_CP042582_1_5321901_5320552, NZ_CP042582_1_5355824_5357293, NZ_CP042582_1_5752021_5750396, NZ_CP042582_1_5757628_5759265, NZ_CP042582_1_714560_713142, NZ_CP042582_1_716219_714801, NZ_CP042582_1_722158_720719, NZ_CP042582_1_869688_871274, NZ_CP042582_1_957143_958567

Subsystem: beta-alanine biosynthesis I